A KEGG organism pathway
Organism: Helianthus annuus (common sunflower) (Eukaryotes > Plants > Eudicots > Daisy family)
The steps and any description are KEGG's general ones. This genome's genes are matched to them by orthology.

## Genes
- 110873870: ribonucleases P/MRP protein subunit POP1 isoform X1 [K01164; EC 3.1.26.5]
- 118480095: 18S ribosomal RNA [K01979]
- 110869049: casein kinase II subunit alpha-2 isoform X1 [K03097; EC 2.7.11.1]
- 110875695: casein kinase II subunit alpha-1 [K03097; EC 2.7.11.1]
- 110903987: casein kinase II subunit alpha [K03097; EC 2.7.11.1]
- 110909040: casein kinase II subunit alpha-2 [K03097; EC 2.7.11.1]
- 110864520: casein kinase II subunit beta-1 [K03115]
- 110864629: casein kinase II subunit beta-1 [K03115]
- 110875811: putative casein kinase II subunit beta-4 isoform X1 [K03115]
- 110890826: casein kinase II subunit beta-1 isoform X1 [K03115]
- 110918682: putative casein kinase II subunit beta-4 isoform X1 [K03115]
- 110920793: casein kinase II subunit beta-1 [K03115]
- 110895539: eukaryotic translation initiation factor 6-2 [K03264]
- 110913168: eukaryotic translation initiation factor 6-2 [K03264]
- 110921574: eukaryotic translation initiation factor 6-2 [K03264]
- 110913333: probable ribonuclease P/MRP protein subunit POP5 [K03537; EC 3.1.26.5]
- 110913347: probable ribonuclease P/MRP protein subunit POP5 [K03537; EC 3.1.26.5]
- 110868338: ribonuclease P protein subunit p29 [K03538; EC 3.1.26.5]
- 110908090: protein GAMETOPHYTE DEFECTIVE 1 isoform X1 [K03539; EC 3.1.26.5]
- 110889304: nucleolar GTP-binding protein 1 [K06943]
- 110911393: nucleolar GTP-binding protein 1 [K06943]
- 110920428: nucleolar GTP-binding protein 1 [K06943]
- 110911338: serine/threonine-protein kinase RIO1 [K07178; EC 2.7.11.1]
- 110904767: serine/threonine-protein kinase rio2 [K07179; EC 2.7.11.1]
- 110910059: serine/threonine-protein kinase rio2 [K07179; EC 2.7.11.1]
- 110912616: 60S ribosomal export protein NMD3 [K07562]
- 110915212: 60S ribosomal export protein NMD3-like [K07562]
- 110942308: 60S ribosomal export protein NMD3-like [K07562]
- 110884593: GTP-binding nuclear protein Ran-3 [K07936]
- 110884607: GTP-binding nuclear protein Ran-3 [K07936]
- 110891518: GTP-binding nuclear protein Ran-3 [K07936]
- 110898535: GTP-binding nuclear protein Ran-3 [K07936]
- 110923896: GTP-binding nuclear protein Ran-3 isoform X1 [K07936]
- 110943096: GTP-binding nuclear protein GSP1/CNR1-like [K07936]
- 110889164: probable RNA 3'-terminal phosphate cyclase-like protein [K11108]
- 110869094: putative H/ACA ribonucleoprotein complex subunit 1-like protein 1 [K11128]
- 110872308: putative H/ACA ribonucleoprotein complex subunit 1-like protein 1 [K11128]
- 110881399: putative H/ACA ribonucleoprotein complex subunit 1-like protein 1 [K11128]
- 110883277: putative H/ACA ribonucleoprotein complex subunit 1-like protein 1 [K11128]
- 110916654: H/ACA ribonucleoprotein complex subunit 2-like protein [K11129]
- 110936679: H/ACA ribonucleoprotein complex subunit 2-like protein [K11129]
- 110878259: H/ACA ribonucleoprotein complex subunit 3-like protein [K11130]
- 110883989: H/ACA ribonucleoprotein complex subunit 3-like protein [K11130]
- 110904037: H/ACA ribonucleoprotein complex subunit 4 [K11131; EC 5.4.99.-]
- 110916232: H/ACA ribonucleoprotein complex subunit 4 [K11131; EC 5.4.99.-]
- 110899598: RNA-binding protein NOB1 [K11883]
- 110895685: 5'-3' exoribonuclease 3 [K12619; EC 3.1.13.-]
- 110910942: 5'-3' exoribonuclease 3 [K12619; EC 3.1.13.-]
- 110877334: NHP2-like protein 1 [K12845]
- 110886700: NHP2-like protein 1 [K12845]
- 110893855: NHP2-like protein 1 [K12845]
- 110870305: oligoribonuclease isoform X1 [K13288; EC 3.1.-.-]
- 110870346: oligoribonuclease [K13288; EC 3.1.-.-]
- 110873412: oligoribonuclease [K13288; EC 3.1.-.-]
- 110873415: oligoribonuclease isoform X1 [K13288; EC 3.1.-.-]
- 110873418: oligoribonuclease [K13288; EC 3.1.-.-]
- 110930623: protein EXPORTIN 1A [K14290]
- 110936279: protein EXPORTIN 1A [K14290]
- 118479441: small nucleolar RNA U3 [K14483]
- 118480817: small nucleolar RNA U3 [K14483]
- 118481620: small nucleolar RNA U3 [K14483]
- 118481621: small nucleolar RNA U3 [K14483]
- 118481622: small nucleolar RNA U3 [K14483]
- 118483136: small nucleolar RNA U3 [K14483]
- 118483137: small nucleolar RNA U3 [K14483]
- 118483138: small nucleolar RNA U3 [K14483]
- 118483639: small nucleolar RNA U3 [K14483]
- 118483640: small nucleolar RNA U3 [K14483]
- 118483641: small nucleolar RNA U3 [K14483]
- 118484624: small nucleolar RNA U3 [K14483]
- 118486227: small nucleolar RNA U3 [K14483]
- 118486229: small nucleolar RNA U3 [K14483]
- 118486230: small nucleolar RNA U3 [K14483]
- 118486231: small nucleolar RNA U3 [K14483]
- 118486232: small nucleolar RNA U3 [K14483]
- 118487083: small nucleolar RNA U3 [K14483]
- 118487084: small nucleolar RNA U3 [K14483]
- 118487899: small nucleolar RNA U3 [K14483]
- 118489640: small nucleolar RNA U3 [K14483]
- 118489641: small nucleolar RNA U3 [K14483]
- 118489642: small nucleolar RNA U3 [K14483]
- 118489643: small nucleolar RNA U3 [K14483]
- 118491061: small nucleolar RNA U3 [K14483]
- 118492019: small nucleolar RNA U3 [K14483]
- 110918623: RNA cytidine acetyltransferase 1 [K14521; EC 2.3.1.-]
- 110872317: elongation factor-like GTPase 1 isoform X3 [K14536; EC 3.6.5.-]
- 110898910: nuclear/nucleolar GTPase 2 [K14537]
- 110871064: guanine nucleotide-binding protein-like NSN1 [K14538]
- 110884492: guanine nucleotide-binding protein-like NSN1 [K14538]
- 110908281: GTPase LSG1-2 [K14539; EC 3.6.1.-]
- 110878886: nucleolar protein 6 isoform X1 [K14544]
- 110929799: eukaryotic translation initiation factor 5B isoform X1 [K14545]
- 110930356: WD repeat-containing protein 43 [K14546]
- 110935632: WD repeat-containing protein 43 [K14546]
- 110935671: WD repeat-containing protein 43 [K14546]
- 110884870: WD repeat-containing protein PCN [K14548]
- 110884871: WD repeat-containing protein PCN [K14548]
- 110890107: protein SLOW WALKER 1 [K14549]
- 110940389: uncharacterized protein At3g06530 [K14550]
- 110879943: WD repeat-containing protein 75 [K14552]
- 110904425: U3 small nucleolar RNA-associated protein 18 homolog [K14553]
- 118487350: U3 small nucleolar RNA-associated protein 18 homolog [K14553]
- 110866000: U3 small nucleolar RNA-associated protein 21 homolog [K14554]
- 110937141: transducin beta-like protein 3 [K14555]
- 110898381: WD repeat-containing protein 3 [K14556]
- 110910762: U3 small nucleolar RNA-associated protein 6 homolog [K14557]
- 110935633: periodic tryptophan protein 2 [K14558]
- 110935670: periodic tryptophan protein 2-like [K14558]
- 110909797: U3 small nucleolar ribonucleoprotein protein MPP10 [K14559]
- 110912484: U3 small nucleolar ribonucleoprotein protein IMP3 [K14560]
- 110910560: U3 small nucleolar ribonucleoprotein protein IMP4 [K14561]
- 110878119: rRNA 2'-O-methyltransferase fibrillarin 2 [K14563; EC 2.1.1.-]
- 110898016: rRNA 2'-O-methyltransferase fibrillarin 2 [K14563; EC 2.1.1.-]
- 110912806: rRNA 2'-O-methyltransferase fibrillarin 1 [K14563; EC 2.1.1.-]
- 110879894: nucleolar protein 56 isoform X1 [K14564]
- 110920479: nucleolar protein 56 [K14564]
- 110941618: nucleolar protein 56 [K14564]
- 110868558: probable nucleolar protein 5-2 [K14565]
- 110904187: probable nucleolar protein 5-2 [K14565]
- 110922126: rRNA-processing protein FCF1 homolog [K14566]
- 110899425: ribosomal RNA small subunit methyltransferase nep-1 [K14568; EC 2.1.1.260]
- 110930303: ribosomal RNA small subunit methyltransferase nep-1 isoform X1 [K14568; EC 2.1.1.260]
- 110904420: ribosome biogenesis protein BMS1 homolog [K14569]
- 110891143: small RNA degrading nuclease 1 isoform X1 [K14570; EC 3.1.-.-]
- 110912025: small RNA degrading nuclease 5 isoform X1 [K14570; EC 3.1.-.-]
- 110919022: small RNA degrading nuclease 5 [K14570; EC 3.1.-.-]
- 110887526: cell division control protein 48 homolog C [K14571]
- 110887528: cell division control protein 48 homolog C [K14571]
- 110887530: cell division control protein 48 homolog C [K14571]
- 110889037: cell division control protein 48 homolog C [K14571]
- 110889145: cell division control protein 48 homolog C-like [K14571]
- 110891596: cell division control protein 48 homolog C [K14571]
- 110891597: cell division control protein 48 homolog C [K14571]
- 110891598: cell division control protein 48 homolog C [K14571]
- 110940247: cell division control protein 48 homolog C [K14571]
- 110880241: midasin [K14572]
- 110918504: RNA-binding protein 28 isoform X1 [K14573]
- 110936648: ribosome maturation protein SBDS [K14574]
- 110901179: adenylate kinase isoenzyme 6 homolog [K18532; EC 2.7.4.3]

The pathway described above: Ribosome biogenesis in eukaryotes - Helianthus annuus (common sunflower)
KEGG pathway han03008
Class: Genetic Information Processing > Translation

Ribosomes are the cellular factories responsible for making proteins. In eukaryotes, ribosome biogenesis involves the production and correct assembly of four rRNAs and about 80 ribosomal proteins. It requires hundreds of factors not present in the mature particle. In the absence of these proteins, ribosome biogenesis is stalled and cell growth is terminated even under optimal growth conditions. The primary pre-rRNA transcript is assembled into the 90S pre-ribosome, which contains both 40S and 60S assembly factors. Within this complex, the pre-rRNA is cleaved. pre-60S ribosomes are subjected to several sequential processing steps in the nucleoplasm involving numerous assembly intermediates before it is exported to the cytoplasm and matured into the 60S ribosomal subunit. The pre-40S ribosome is matured to the small ribosomal subunit in the cytoplasm by cleavage.
